Dimethylallyl diphosphate biosynthesis in Corynebacterium humireducens NBRC 106098 = DSM 45392

Class: Isoprenoid biosynthesis. Proteins placed by automatic annotation (unreviewed entries).

Sub-pathway: dimethylallyl diphosphate from (2E)-4-hydroxy-3-methylbutenyl diphosphate
Step 1 of 1: 4-hydroxy-3-methylbut-2-enyl diphosphate reductase (EC 1.17.7.4). Genes: ispH (B842_04520, A0A0B5D6E8)
  isopentenyl diphosphate + 2 oxidized [2Fe-2S]-[ferredoxin] + H2O = (2E)-4-hydroxy-3-methylbut-2-enyl diphosphate + 2 reduced [2Fe-2S]-[ferredoxin] + 2 H(+) [RHEA:24488]
  dimethylallyl diphosphate + 2 oxidized [2Fe-2S]-[ferredoxin] + H2O = (2E)-4-hydroxy-3-methylbut-2-enyl diphosphate + 2 reduced [2Fe-2S]-[ferredoxin] + 2 H(+) [RHEA:24825]

Sub-pathway: dimethylallyl diphosphate from isopentenyl diphosphate
Step 1 of 1: isopentenyl-diphosphate Delta-isomerase (EC 5.3.3.2). Genes: idi (B842_09585, A0A0B5D4I2)
  isopentenyl diphosphate = dimethylallyl diphosphate [RHEA:23284]
